Acetyl-CoA biosynthesis in Gracilibacillus kekensis

Class: Metabolic intermediate biosynthesis. Proteins placed by automatic annotation (unreviewed entries).

Sub-pathway: acetyl-CoA from acetate
Step 1 of 2: acetate kinase (EC 2.7.2.1). Genes: ackA (SAMN05216179_1660, A0A1M7NP71)
  acetate + ATP = acetyl phosphate + ADP [RHEA:11352]
